A KEGG organism pathway
Organism: Paenibacillus sonchi (Prokaryotes > Bacteria > Bacilli > Paenibacillus)
The steps and any description are KEGG's general ones. This genome's genes are matched to them by orthology.

Genes
  JI735_21160: acyl--CoA ligase [K01897; EC 6.2.1.3]
  nudC (JI735_07550): NAD(+) diphosphatase [K03426; EC 3.6.1.22]
  icd (JI735_20495): NADP-dependent isocitrate dehydrogenase [K00031; EC 1.1.1.42]
  JI735_13305: catalase [K03781; EC 1.11.1.6]
  JI735_12020: superoxide dismutase [K04564; EC 1.15.1.1]
  JI735_12050: DUF2935 domain-containing protein [K04564; EC 1.15.1.1]

Name of this pathway: Peroxisome - Paenibacillus sonchi
KEGG pathway pson04146
Class: Cellular Processes > Transport and catabolism
